Thiamine biosynthesis

Organism: Aegilops tauschii
Source: Plant Reactome R-ATA-1119629; GO: thiamine biosynthetic process (GO:0009228)

Inferred computationally, by protein orthology, from the curated rice pathway; names of forms and residue numbers follow that pathway's proteins.

Parent pathway: Cofactor biosyntheses

Steps, following the curated links (steps without a link are placed after those that make their inputs):

Step 1: phosphomethylpyrimidine kinase
Reaction: hydroxymethylpyrimidine phosphate + ATP → 4-amino-5-hydroxymethyl-2-methylpyrimidine-pyrophosphate + ADP
Location: cytosol
Catalyst: AET6Gv20377500, phosphomethylpyrimidine kinase activity (EC 2.7.4.7)
Where:
  hydroxymethylpyrimidine phosphate = 4-amino-2-methyl-5-phosphooxymethylpyrimidine
  4-amino-5-hydroxymethyl-2-methylpyrimidine-pyrophosphate = 4-amino-2-methyl-5-diphosphooxymethylpyrimidine
Followed by: step 2

Step 2: thiamine-phosphate diphosphorylase
Reaction: 4-methyl-5-(beta-hydroxyethyl)thiazole phosphate + 4-amino-5-hydroxymethyl-2-methylpyrimidine-pyrophosphate → TMP + PPi
Location: cytosol
Catalyst: AET6Gv20377500, thiamine-phosphate diphosphorylase activity (EC 2.5.1.3)
Where:
  4-methyl-5-(beta-hydroxyethyl)thiazole phosphate = 4-methyl-5-(2-phosphonooxyethyl)thiazole
  TMP = thiamine(1+) monophosphate

Step 3: 1-deoxy-D-xylulose-5-phosphate synthase
Reaction: D-glyceraldehyde-3-phosphate + PYR → 1-deoxy-D-xylulose 5-phosphate + CO2
Location: cytosol
Catalyst: 1-deoxy-D-xylulose-5-phosphate synthase, 1-deoxy-D-xylulose-5-phosphate synthase activity (EC 2.2.1.7)
Where:
  D-glyceraldehyde-3-phosphate = glyceraldehyde 3-phosphate
  PYR = pyruvate
  1-deoxy-D-xylulose-5-phosphate synthase = any of LOC109746849, Homologues of transketolase (LOC_OS07G09190.1)
  Homologues of transketolase (LOC_OS07G09190.1) = any of LOC109769827, LOC109749471
Leads on, in another pathway, to: 2-C-methyl-D-erythritol-4-phosphate+NADP+->1-deoxy-D-xylulose 5-phosphate+NADPH (in Methylerythritol phosphate pathway)

Genes (4): AET6Gv20377500, LOC109746849, LOC109749471, LOC109769827